Glycerol degradation via glycerol kinase pathway in Natrinema pellirubrum DSM 15624

Class: Polyol metabolism. Proteins placed by automatic annotation (unreviewed entries).

Sub-pathway: sn-glycerol 3-phosphate from glycerol
Step 1 of 1: glycerol kinase (EC 2.7.1.30). Genes: glpK (C488_02845, L0JHC6)
  glycerol + ATP = sn-glycerol 3-phosphate + ADP + H(+) [RHEA:21644]

Sub-pathway: glycerone phosphate from sn-glycerol 3-phosphate (anaerobic route)
Step 1 of 1: glycerol-3-phosphate dehydrogenase (EC 1.1.5.3). Genes: C488_02850 (L0JI00)
  a quinone + sn-glycerol 3-phosphate = dihydroxyacetone phosphate + a quinol [RHEA:18977]
